A KEGG organism pathway
Organism: Methylophaga frappieri (Prokaryotes > Bacteria > other Gammaproteobacteria > Methylophaga)
Derived from the reference map by orthology, which does not show that the pathway is active here.
Only part of this genome's gene assignments is listed here.

Genes
Q7C_859: Protein export cytoplasm protein SecA ATPase RNA helicase [K03070; EC 7.4.2.8]
Q7C_2011: preprotein translocase subunit SecB [K03071]
Q7C_2363: preprotein translocase subunit SecD [K03072]
Q7C_2384: preprotein translocase subunit SecE [K03073]
Q7C_2364: preprotein translocase subunit SecF [K03074]
Q7C_1214: preprotein translocase subunit SecG [K03075]
Q7C_2417: preprotein translocase subunit SecY [K03076]
Q7C_420: Signal peptidase I [K03100; EC 3.4.21.89]
Q7C_467: Lipoprotein signal peptidase [K03101; EC 3.4.23.36]
Q7C_787: Signal recognition particle, subunit Ffh SRP54 [K03106; EC 3.6.5.4]
Q7C_607: fused signal recognition particle receptor [K03110]
Q7C_1978: sec-independent protein translocase protein TatA [K03116]
Q7C_1977: sec-independent protein translocase protein TatB [K03117]
Q7C_1976: sec-independent protein translocase protein TatC [K03118]
Q7C_2362: preprotein translocase subunit YajC [K03210]
Q7C_1848: YidC/Oxa1 family membrane protein insertase [K03217]

Name of this pathway: Protein export - Methylophaga frappieri
KEGG pathway mec03060
Class: Genetic Information Processing > Folding, sorting and degradation
